Arachidonic acid metabolism - Trifolium pratense (red clover)
KEGG pathway tpra00590
Organism: Trifolium pratense (red clover) (Eukaryotes > Plants > Eudicots > Pea family)
Projected from a reference pathway through KEGG orthologs, so not all of it need apply to this organism.
Class: Metabolism > Lipid metabolism

Reactions
* Phosphatidylcholine <=> Arachidonate. Phosphatidylcholine + H2O <=> 1-Acyl-sn-glycero-3-phosphocholine + Arachidonate (R01317, EC 3.1.1.4). Catalysed by secretory phospholipase A2: 123885130; TAG lipase / steryl ester hydrolase / phospholipase A2 / LPA acyltransferase: 123890610, 123892281, 123902279.
* Prostaglandin H2 <=> Prostaglandin E2 (R02265, EC 5.3.99.3). Catalysed by microsomal prostaglandin-E synthase 2: 123898302, 123916690.
* Prostaglandin E2 => Prostaglandin F2alpha. Prostaglandin F2alpha + NADP+ <=> Prostaglandin E2 + NADPH + H+ (R02581, EC 1.1.1.184, 1.1.1.189). Catalysed by carbonyl reductase 1: 123897153, 123916046, 123917958, 123922229, 123924265.
* Leukotriene A4 => Leukotriene B4. Leukotriene A4 + H2O <=> Leukotriene B4 (R03057, EC 3.3.2.6). Catalysed by leukotriene-A4 hydrolase: 123889219.
* Leukotriene C4 => Leukotriene D4. Leukotriene C4 + H2O <=> Leukotriene D4 + L-Glutamate (R09875, EC 3.4.19.14). Catalysed by gamma-glutamyltranspeptidase / glutathione hydrolase / leukotriene-C4 hydrolase: 123884329, 123903913, 123903973.
